Oxidoreductases: acting on the CH-NH2 group of donors (EC 1.4) in the metabolic network rhea_XANOR of Xanthomonas oryzae pv. oryzae (strain KACC10331 / KXO85)

- pyridoxal 5'-phosphate synthase: pyridoxal 5'-phosphate + H2O2 <=> pyridoxine 5'-phosphate + O2 [generic compartment 1]. Genes: XOO1245. EC 1.4.3.5
- pyridoxal 5'-phosphate synthase: pyridoxal 5'-phosphate + NH4(+) + H2O2 <=> pyridoxamine 5'-phosphate + O2 + H2O [generic compartment 1]. Genes: XOO1245. EC 1.4.3.5
